Biotin biosynthesis in Parageobacillus thermantarcticus

Class: Cofactor biosynthesis. Proteins placed by automatic annotation (unreviewed entries).

Sub-pathway: 7,8-diaminononanoate from 8-amino-7-oxononanoate (SAM route)
Step 1 of 1: adenosylmethionine--8-amino-7-oxononanoate transaminase (EC 2.6.1.62). Genes: bioA (SAMN05192569_101527, A0A1I0T7D2)
  (8S)-8-amino-7-oxononanoate + S-adenosyl-L-methionine = S-adenosyl-4-methylsulfanyl-2-oxobutanoate + (7R,8S)-7,8-diammoniononanoate [RHEA:16861]

Sub-pathway: biotin from 7,8-diaminononanoate
Step 1 of 2: dethiobiotin synthase (EC 6.3.3.3). Genes: bioD (SAMN05192569_101526, A0A1I0T7R8)
  (7R,8S)-7,8-diammoniononanoate + CO2 + ATP = (4R,5S)-dethiobiotin + ADP + phosphate + 3 H(+) [RHEA:15805]
  (7R,8S)-8-amino-7-(carboxyamino)nonanoate + ATP = (4R,5S)-dethiobiotin + ADP + phosphate + H(+) [RHEA:63684]
Step 2 of 2: biotin synthase (EC 2.8.1.6). Genes: bioB (SAMN05192569_100677, A0A1I0SY40)
  (4R,5S)-dethiobiotin + (sulfur carrier)-SH + 2 reduced [2Fe-2S]-[ferredoxin] + 2 S-adenosyl-L-methionine = (sulfur carrier)-H + biotin + 2 5'-deoxyadenosine + 2 L-methionine + 2 oxidized [2Fe-2S]-[ferredoxin] [RHEA:22060]

Not placed at a step:
Member: 8-amino-7-oxononanoate synthase (EC 2.3.1.47). Genes: SAMN05192569_103316 (A0A1I0TJS1)
  6-carboxyhexanoyl-[ACP] + L-alanine + H(+) = (8S)-8-amino-7-oxononanoate + holo-[ACP] + CO2 [RHEA:42288]
